# Biosynthesis of unsaturated fatty acids - Vigna radiata (mung bean)
KEGG pathway vra01040
Organism: Vigna radiata (mung bean) (Eukaryotes > Plants > Eudicots > Pea family)
Genes are placed on KEGG's reference pathway by orthology. The organism may not use every step.
Class: Metabolism > Lipid metabolism

[beta-Oxidation, peroxisome, VLCFA (module M00861, partly present)]
Step 1: (6Z,9Z,12Z,15Z,18Z,21Z)-Tetracosahexaenoyl-CoA => (2E,6Z,9Z,12Z,15Z,18Z,21Z)-Tetracosaheptaenoyl-CoA. (6Z,9Z,12Z,15Z,18Z,21Z)-Tetracosahexaenoyl-CoA + Oxygen <=> (2E,6Z,9Z,12Z,15Z,18Z,21Z)-Tetracosaheptaenoyl-CoA + Hydrogen peroxide (R07934, EC 1.3.3.6). Catalysed by acyl-CoA oxidase: 106755129, 106768333, 106768402, 106774338, 106777896, 106778508, 106780644.
Step 2: (2E,6Z,9Z,12Z,15Z,18Z,21Z)-Tetracosaheptaenoyl-CoA => (3R,6Z,9Z,12Z,15Z,18Z,21Z)-3-Hydroxytetracosahexaenoyl-CoA. Reaction R07935. No gene is listed for this step.
Step 3: (3R,6Z,9Z,12Z,15Z,18Z,21Z)-3-Hydroxytetracosahexaenoyl-CoA => (6Z,9Z,12Z,15Z,18Z,21Z)-3-Oxotetracosahexaenoyl-CoA. Reaction R07936. No gene is listed for this step.
Step 4: (6Z,9Z,12Z,15Z,18Z,21Z)-3-Oxotetracosahexaenoyl-CoA => (4Z,7Z,10Z,13Z,16Z,19Z)-Docosahexaenoyl-CoA. (4Z,7Z,10Z,13Z,16Z,19Z)-Docosahexaenoyl-CoA + Acetyl-CoA <=> CoA + (6Z,9Z,12Z,15Z,18Z,21Z)-3-Oxotetracosahexaenoyl-CoA (R07937, EC 2.3.1.16). Catalysed by acetyl-CoA acyltransferase 1: 106772635.
Step 5: New starting compound: (6Z,9Z,12Z,15Z,18Z)-Tetracosapentaenoyl-CoA => (2E,6Z,9Z,12Z,15Z,18Z)-Tetracosahexaenoyl-CoA. (6Z,9Z,12Z,15Z,18Z)-Tetracosapentaenoyl-CoA + Oxygen <=> (2E,6Z,9Z,12Z,15Z,18Z)-Tetracosahexaenoyl-CoA + Hydrogen peroxide (R07950, EC 1.3.3.6). Catalysed by acyl-CoA oxidase: 106755129, 106768333, 106768402, 106774338, 106777896, 106778508, 106780644.
Step 6: (2E,6Z,9Z,12Z,15Z,18Z)-Tetracosahexaenoyl-CoA => (3R,6Z,9Z,12Z,15Z,18Z)-3-Hydroxytetracosapentaenoyl-CoA. Reaction R07951. No gene is listed for this step.
Step 7: (3R,6Z,9Z,12Z,15Z,18Z)-3-Hydroxytetracosapentaenoyl-CoA => (6Z,9Z,12Z,15Z,18Z)-3-Oxotetracosapentaenoyl-CoA. Reaction R07952. No gene is listed for this step.
Step 8: (6Z,9Z,12Z,15Z,18Z)-3-Oxotetracosapentaenoyl-CoA => (4Z,7Z,10Z,13Z,16Z)-Docosapentaenoyl-CoA. (4Z,7Z,10Z,13Z,16Z)-Docosapentaenoyl-CoA + Acetyl-CoA <=> CoA + (6Z,9Z,12Z,15Z,18Z)-3-Oxotetracosapentaenoyl-CoA (R07953, EC 2.3.1.16). Catalysed by acetyl-CoA acyltransferase 1: 106772635.

[Further reactions]
* (4Z,7Z,10Z,13Z,16Z,19Z)-Docosahexaenoyl-CoA => (4Z,7Z,10Z,13Z,16Z,19Z)-Docosahexaenoic acid. (4Z,7Z,10Z,13Z,16Z,19Z)-Docosahexaenoyl-CoA + H2O <=> CoA + (4Z,7Z,10Z,13Z,16Z,19Z)-Docosahexaenoic acid (R08180, EC 3.1.2.2). Catalysed by acyl-coenzyme A thioesterase 1/2/4: 106759170, 106772966.
* Palmitoyl-CoA => Hexadecanoic acid. Palmitoyl-CoA + H2O <=> CoA + Hexadecanoic acid (R01274, EC 3.1.2.2). Catalysed by acyl-coenzyme A thioesterase 1/2/4: 106759170, 106772966.
* Octadecanoyl-[acyl-carrier protein] => Oleoyl-[acyl-carrier protein]. Octadecanoyl-[acyl-carrier protein] + 2 Reduced ferredoxin + Oxygen + 2 H+ <=> Oleoyl-[acyl-carrier protein] + 2 Oxidized ferredoxin + 2 H2O (R03370, EC 1.14.19.2). Catalysed by acyl-[acyl-carrier protein] desaturase: 106763669, 106764312, 106765123, 106768998.
* 3-Oxostearoyl-CoA + NADPH + H+ => NADP+ + 3-Hydroxyoctadecanoyl-CoA. 3-Oxostearoyl-CoA + NADPH + H+ <=> 3-Hydroxyoctadecanoyl-CoA + NADP+ (R07759, EC 1.1.1.330). Catalysed by 17beta-estradiol 17-dehydrogenase / very-long-chain 3-oxoacyl-CoA reductase: 106755396, 106767852, 106776031.
* 3-Hydroxyoctadecanoyl-CoA => (2E)-Octadecenoyl-CoA. 3-Hydroxyoctadecanoyl-CoA <=> (2E)-Octadecenoyl-CoA + H2O (R07760, EC 4.2.1.134). Catalysed by very-long-chain (3R)-3-hydroxyacyl-CoA dehydratase: 106755143, 106755607, 106776467, 106779219.
* NADPH + H+ + (2E)-Octadecenoyl-CoA => Stearoyl-CoA. (2E)-Octadecenoyl-CoA + NADPH + H+ <=> Stearoyl-CoA + NADP+ (R07761, EC 1.3.1.93). Catalysed by very-long-chain enoyl-CoA reductase: 106762967.
* Oleoyl-CoA => (9Z)-Octadecenoic acid. Oleoyl-CoA + H2O <=> CoA + (9Z)-Octadecenoic acid (R08176, EC 3.1.2.2). Catalysed by acyl-coenzyme A thioesterase 1/2/4: 106759170, 106772966.
* Links Oleoyl-CoA and Linoleoyl-CoA. Oleoyl-CoA + 2 Ferrocytochrome b5 + Oxygen + 2 H+ <=> Linoleoyl-CoA + 2 Ferricytochrome b5 + 2 H2O (R11043, EC 1.14.19.6). Catalysed by omega-6 fatty acid desaturase / acyl-lipid omega-6 desaturase (Delta-12 desaturase): 106757695, 106770720, 106771256.
* gamma-Linolenoyl-CoA => (6Z,9Z,12Z)-Octadecatrienoic acid. gamma-Linolenoyl-CoA + H2O <=> CoA + (6Z,9Z,12Z)-Octadecatrienoic acid (R08181, EC 3.1.2.2). Catalysed by acyl-coenzyme A thioesterase 1/2/4: 106759170, 106772966.
* Linoleoyl-CoA => Linoleate. Linoleoyl-CoA + H2O <=> CoA + Linoleate (R08177, EC 3.1.2.2). Catalysed by acyl-coenzyme A thioesterase 1/2/4: 106759170, 106772966.
* (9Z,12Z,15Z)-Octadecatrienoyl-CoA => (9Z,12Z,15Z)-Octadecatrienoic acid. (9Z,12Z,15Z)-Octadecatrienoyl-CoA + H2O <=> CoA + (9Z,12Z,15Z)-Octadecatrienoic acid (R08178, EC 3.1.2.2). Catalysed by acyl-coenzyme A thioesterase 1/2/4: 106759170, 106772966.
* Stearoyl-CoA => Octadecanoic acid. Stearoyl-CoA + H2O <=> CoA + Octadecanoic acid (R08174, EC 3.1.2.2). Catalysed by acyl-coenzyme A thioesterase 1/2/4: 106759170, 106772966.
* Eicosanoyl-CoA => Icosanoic acid. Eicosanoyl-CoA + H2O <=> CoA + Icosanoic acid (R08175, EC 3.1.2.2). Catalysed by acyl-coenzyme A thioesterase 1/2/4: 106759170, 106772966.
* (5Z,8Z,11Z,14Z,17Z)-Icosapentaenoyl-CoA => (5Z,8Z,11Z,14Z,17Z)-Icosapentaenoic acid. (5Z,8Z,11Z,14Z,17Z)-Icosapentaenoyl-CoA + H2O <=> CoA + (5Z,8Z,11Z,14Z,17Z)-Icosapentaenoic acid (R08179, EC 3.1.2.2). Catalysed by acyl-coenzyme A thioesterase 1/2/4: 106759170, 106772966.
* 8,11,14-Eicosatrienoyl-CoA => Dihomo-gamma-linolenate. 8,11,14-Eicosatrienoyl-CoA + H2O <=> CoA + Dihomo-gamma-linolenate (R08182, EC 3.1.2.2). Catalysed by acyl-coenzyme A thioesterase 1/2/4: 106759170, 106772966.
* Arachidonyl-CoA => Arachidonate. Arachidonyl-CoA + H2O <=> CoA + Arachidonate (R08183, EC 3.1.2.2). Catalysed by acyl-coenzyme A thioesterase 1/2/4: 106759170, 106772966.

[Modules complete in this genome]
* Fatty acid elongation in endoplasmic reticulum (M00415)
